Pathway: Cysteine and methionine metabolism - Takifugu flavidus (sansaifugu)
KEGG pathway tfs00270
Organism: Takifugu flavidus (sansaifugu) (Eukaryotes > Animals > Fishes > other Teleostei)
Genes are placed on KEGG's reference pathway by orthology. The organism may not use every step.
Class: Metabolism > Amino acid metabolism

Methionine salvage pathway (module M00034, complete in this genome):
Step 1: L-Methionine => S-Adenosyl-L-methionine. Orthophosphate + Diphosphate + S-Adenosyl-L-methionine <=> ATP + L-Methionine + H2O (R00177, EC 2.5.1.6). Catalysed by S-adenosylmethionine synthetase: mat2al (130516830), mat2aa (130517562), 130524993, mat2ab (130525621), mat1a (130533307), mat2b (130537508).
Step 2: S-Adenosyl-L-methionine => S-Adenosylmethioninamine. S-Adenosyl-L-methionine + H+ <=> S-Adenosylmethioninamine + CO2 (R00178, EC 4.1.1.50). Catalysed by S-adenosylmethionine decarboxylase: amd1 (130515707).
Step 3: S-Adenosylmethioninamine => 5'-Methylthioadenosine. S-Adenosylmethioninamine + Putrescine <=> 5'-Methylthioadenosine + Spermidine (R01920, EC 2.5.1.16). Catalysed by spermidine synthase: srm (130530160).
Step 4: 5'-Methylthioadenosine => 5-Methylthio-D-ribose. Reaction R01401. No gene is listed for this step.
Step 5: 5-Methylthio-D-ribose => S-Methyl-5-thio-D-ribose 1-phosphate. Reaction R04143. No gene is listed for this step.
* Alternative to steps 4-5: 5'-Methylthioadenosine => S-Methyl-5-thio-D-ribose 1-phosphate. 5'-Methylthioadenosine + Orthophosphate <=> Adenine + S-Methyl-5-thio-D-ribose 1-phosphate (R01402, EC 2.4.2.28). Catalysed by 5'-methylthioadenosine phosphorylase: mtap (130527655); purine-nucleoside/S-methyl-5'-thioadenosine phosphorylase / adenosine deaminase: lacc1 (130529007).
Step 6: S-Methyl-5-thio-D-ribose 1-phosphate <=> S-Methyl-5-thio-D-ribulose 1-phosphate (R04420, EC 5.3.1.23). Catalysed by methylthioribose-1-phosphate isomerase: mri1 (130527115).
Step 7: S-Methyl-5-thio-D-ribulose 1-phosphate => 2,3-Diketo-5-methylthiopentyl-1-phosphate. S-Methyl-5-thio-D-ribulose 1-phosphate <=> 2,3-Diketo-5-methylthiopentyl-1-phosphate + H2O (R07392, EC 4.2.1.109). Catalysed by methylthioribulose-1-phosphate dehydratase: apip (130516975).
Step 8: 2,3-Diketo-5-methylthiopentyl-1-phosphate => 2-Hydroxy-3-keto-5-methylthiopentenyl-1-phosphate. Reaction R07393. No gene is listed for this step.
Step 9: 2-Hydroxy-3-keto-5-methylthiopentenyl-1-phosphate => 1,2-Dihydroxy-5-(methylthio)pent-1-en-3-one. Reaction R07394. No gene is listed for this step.
* Alternative to steps 8-9: 2,3-Diketo-5-methylthiopentyl-1-phosphate => 1,2-Dihydroxy-5-(methylthio)pent-1-en-3-one. 2,3-Diketo-5-methylthiopentyl-1-phosphate + H2O <=> 1,2-Dihydroxy-5-(methylthio)pent-1-en-3-one + Orthophosphate (R07395, EC 3.1.3.77). Catalysed by enolase-phosphatase E1: enoph1 (130516833).
Step 10: 1,2-Dihydroxy-5-(methylthio)pent-1-en-3-one => 4-Methylthio-2-oxobutanoic acid. 1,2-Dihydroxy-5-(methylthio)pent-1-en-3-one + Oxygen <=> 4-Methylthio-2-oxobutanoic acid + Formate (R07364, EC 1.13.11.54). Catalysed by 1,2-dihydroxy-3-keto-5-methylthiopentene dioxygenase: adi1 (130539664).
Step 11: 4-Methylthio-2-oxobutanoic acid => L-Methionine. 4-Methylthio-2-oxobutanoic acid + L-Glutamate <=> L-Methionine + 2-Oxoglutarate (R07396, EC 2.6.1.5). Catalysed by tyrosine aminotransferase: tat (130536426).

Methionine degradation (module M00035, complete in this genome):
Step 1: L-Methionine => S-Adenosyl-L-methionine. Reaction R00177 (mat2al, mat2aa, 130524993, mat2ab, mat1a, mat2b), as in step 1 of module M00034.
Step 2: S-Adenosyl-L-methionine => S-Adenosyl-L-homocysteine. S-Adenosyl-L-methionine + DNA cytosine <=> S-Adenosyl-L-homocysteine + 5-Methylcytosine in DNA (R04858, EC 2.1.1.37). Catalysed by DNA (cytosine-5)-methyltransferase 1: dnmt1 (130514510); DNA (cytosine-5)-methyltransferase 3: 130516281, 130539860.
Step 3: S-Adenosyl-L-homocysteine => L-Homocysteine. S-Adenosyl-L-homocysteine + H2O <=> Adenosine + L-Homocysteine (R00192, EC 3.13.2.1). Catalysed by adenosylhomocysteinase: ahcyl2b (130518878), ahcy (130523577), 130523941, ahcyl1 (130529415), 130536948.
Step 4: L-Serine + L-Homocysteine => L-Cystathionine. L-Serine + L-Homocysteine <=> L-Cystathionine + H2O (R01290, EC 4.2.1.22). Catalysed by cystathionine beta-synthase: cbsb (130522675), cbsa (130522797).

Further reactions:
* L-Cystathionine => L-Homocysteine. L-Cystathionine + H2O <=> L-Homocysteine + Ammonia + Pyruvate (R01286, EC 4.4.1.13). Catalysed by kynurenine---oxoglutarate transaminase / cysteine-S-conjugate beta-lyase / glutamine---phenylpyruvate transaminase: kyat1 (130516762), 130528593.
* L-Homocysteine => L-Methionine. 5-Methyltetrahydrofolate + L-Homocysteine <=> Tetrahydrofolate + L-Methionine (R00946, EC 2.1.1.13). Catalysed by 5-methyltetrahydrofolate--homocysteine methyltransferase: mtr (130530624).
* L-Cystathionine <=> L-Cysteine. L-Cystathionine + H2O <=> L-Cysteine + Ammonia + 2-Oxobutanoate (R01001, EC 4.4.1.1). Catalysed by cystathionine gamma-lyase: cth (130528857).
* 4-Methylthio-2-oxobutanoic acid => L-Methionine. L-Methionine + H2O + Oxygen <=> 4-Methylthio-2-oxobutanoic acid + Ammonia + Hydrogen peroxide (R00648, EC 1.4.3.2). Catalysed by L-amino-acid oxidase: 130523058, il4i1 (130535153).
* S-Adenosyl-L-methionine => S-Adenosyl-L-homocysteine. S-Adenosyl-L-methionine + Glycine <=> S-Adenosyl-L-homocysteine + Sarcosine (R00367, EC 2.1.1.20). Catalysed by glycine N-methyltransferase: gnmt (130540187).
* S-Adenosylmethioninamine => 5'-Methylthioadenosine. S-Adenosylmethioninamine + Spermidine <=> 5'-Methylthioadenosine + Spermine (R02869, EC 2.5.1.22). Catalysed by spermine synthase: sms (130538102).
* 1,2-Dihydroxy-5-(methylthio)pent-1-en-3-one => 3-(Methylthio)propanoate. 1,2-Dihydroxy-5-(methylthio)pent-1-en-3-one + Oxygen <=> 3-(Methylthio)propanoate + Formate + CO (R07363, EC 1.13.11.53). Catalysed by 1,2-dihydroxy-3-keto-5-methylthiopentene dioxygenase: adi1.
* L-Homocysteine => L-Methionine. Betaine + L-Homocysteine <=> N,N-Dimethylglycine + L-Methionine (R02821, EC 2.1.1.5). Catalysed by betaine-homocysteine S-methyltransferase: bhmt (130517451), 130526444.
* L-Homocysteine => L-Methionine. S-Methyl-L-methionine + L-Homocysteine <=> 2 L-Methionine (R11063, EC 2.1.1.10). Catalysed by homocysteine S-methyltransferase: zgc:172121 (130528356).
* 2-Oxobutanoate <=> (S)-2-Aminobutanoate. (S)-2-Aminobutanoate + 2-Oxoglutarate <=> 2-Oxobutanoate + L-Glutamate (R10991, EC 2.6.1.42). Catalysed by branched-chain amino acid aminotransferase: bcat2 (130515538), bcat1 (130519332).
* (S)-2-Aminobutanoate => gamma-L-Glutamyl-L-2-aminobutyrate. ATP + L-Glutamate + (S)-2-Aminobutanoate <=> ADP + Orthophosphate + gamma-L-Glutamyl-L-2-aminobutyrate (R10993, EC 6.3.2.2). Catalysed by glutamate---cysteine ligase catalytic subunit: gclc (130533676); glutamate---cysteine ligase regulatory subunit: gclm (130529198).
* gamma-L-Glutamyl-L-2-aminobutyrate => Ophthalmate. ATP + gamma-L-Glutamyl-L-2-aminobutyrate + Glycine <=> ADP + Orthophosphate + Ophthalmate (R10994, EC 6.3.2.3). Catalysed by glutathione synthase: 130520878, 130529814.
* 2-Oxobutanoate <=> (S)-2-Aminobutanoate. L-Alanine + 2-Oxobutanoate <=> Pyruvate + (S)-2-Aminobutanoate (R10992, EC 2.6.1.44). Catalysed by alanine-glyoxylate transaminase / (R)-3-amino-2-methylpropionate-pyruvate transaminase: agxt2 (130517485).
* L-Cysteine <=> Pyruvate. L-Cysteine + H2O <=> Hydrogen sulfide + Pyruvate + Ammonia (R00782, EC 4.4.1.1, 4.4.1.13). Catalysed by kynurenine---oxoglutarate transaminase / cysteine-S-conjugate beta-lyase / glutamine---phenylpyruvate transaminase: kyat1, 130528593; cystathionine gamma-lyase: cth.
* L-Cysteine => 3-Sulfino-L-alanine. L-Cysteine + Oxygen <=> 3-Sulfino-L-alanine (R00893, EC 1.13.11.20). Catalysed by cysteine dioxygenase: cdo1 (130526230).
* 3-Sulfino-L-alanine => 3-Sulfinylpyruvate. 3-Sulfino-L-alanine + 2-Oxoglutarate <=> 3-Sulfinylpyruvate + L-Glutamate (R02619, EC 2.6.1.1). Catalysed by aspartate aminotransferase, cytoplasmic: 130527481, got1 (130533812); aspartate aminotransferase, mitochondrial: 130521588.
* L-Cysteine <=> Mercaptopyruvate. L-Cysteine + 2-Oxoglutarate <=> Mercaptopyruvate + L-Glutamate (R00895, EC 2.6.1.3). Catalysed by cysteine transaminase: zgc:110843 (130531577).
* Mercaptopyruvate => 3-Mercaptolactate. 3-Mercaptolactate + NAD+ <=> Mercaptopyruvate + NADH + H+ (R03104, EC 1.1.1.27). Catalysed by L-lactate dehydrogenase: ldhba (130519261), ldhbb (130536332), ldha (130536736).
* Mercaptopyruvate => Pyruvate. Mercaptopyruvate + Thioredoxin <=> Hydrogen sulfide + Pyruvate + Thioredoxin disulfide (R03105, EC 2.8.1.2). Catalysed by thiosulfate/3-mercaptopyruvate sulfurtransferase: mpst (130514775), 130514776, 130526773.
* L-Cysteine <=> Mercaptopyruvate. L-Cysteine + 2-Oxoglutarate <=> Mercaptopyruvate + Glutamate (R00896, EC 2.6.1.1). Catalysed by aspartate aminotransferase, cytoplasmic: 130527481, got1; aspartate aminotransferase, mitochondrial: 130521588.
* L-Cysteate <=> 3-Sulfopyruvate. L-Cysteate + 2-Oxoglutarate <=> 3-Sulfopyruvate + L-Glutamate (R02433, EC 2.6.1.1). Catalysed by aspartate aminotransferase, cytoplasmic: 130527481, got1; aspartate aminotransferase, mitochondrial: 130521588.
* L-Cystine => Thiocysteine. L-Cystine + H2O <=> Pyruvate + Ammonia + Thiocysteine (R02408, EC 4.4.1.1, 4.4.1.13). Catalysed by kynurenine---oxoglutarate transaminase / cysteine-S-conjugate beta-lyase / glutamine---phenylpyruvate transaminase: kyat1, 130528593; cystathionine gamma-lyase: cth.
* L-Serine => Dehydroalanine. L-Serine <=> Dehydroalanine + H2O (R00590, EC 4.3.1.17). Catalysed by L-serine/L-threonine ammonia-lyase: sdsl (130540372).
* O-Phospho-L-serine <=> 3-Phosphonooxypyruvate. O-Phospho-L-serine + 2-Oxoglutarate <=> 3-Phosphonooxypyruvate + L-Glutamate (R04173, EC 2.6.1.52). Catalysed by phosphoserine aminotransferase: psat1 (130525664).
* 3-Phosphonooxypyruvate <=> 3-Phospho-D-glycerate. 3-Phospho-D-glycerate + NAD+ <=> 3-Phosphonooxypyruvate + NADH + H+ (R01513, EC 1.1.1.95). Catalysed by D-3-phosphoglycerate dehydrogenase / 2-oxoglutarate reductase: phgdh (130537555).
* (2R)-3-Sulfolactate <=> 3-Sulfopyruvate. (2R)-3-Sulfolactate + NAD+ <=> 3-Sulfopyruvate + NADH + H+ (R07136, EC 1.1.1.37). Catalysed by malate dehydrogenase: mdh1aa (130527499), mdh1ab (130533762); malate dehydrogenase: mdh2 (130532326).

Modules complete in this genome:
* Methionine degradation (M00035)
* Methionine salvage pathway (M00034)
* Cysteine biosynthesis, homocysteine + serine => cysteine (M00338)
